Naphthalene degradation - Candidatus Uabimicrobium amorphum
KEGG pathway uam00626
Organism: Candidatus Uabimicrobium amorphum (Prokaryotes > Bacteria > Planctomycetota > Uabimicrobium)
Derived from the reference map by orthology, which does not show that the pathway is active here.
Class: Metabolism > Xenobiotics biodegradation and metabolism

Reactions
- 1-Hydroxymethylnaphthalene => 1-Naphthaldehyde. 1-Hydroxymethylnaphthalene + NAD+ <=> 1-Naphthaldehyde + NADH + H+ (R06917, EC 1.1.1.1). Catalysed by alcohol dehydrogenase: UABAM_00249, UABAM_00482, UABAM_04362; S-(hydroxymethyl)glutathione dehydrogenase / alcohol dehydrogenase: UABAM_05427.
- (2-Naphthyl)methanol => 2-Naphthaldehyde. (2-Naphthyl)methanol + NAD+ <=> 2-Naphthaldehyde + NADH + H+ (R06927, EC 1.1.1.1). Catalysed by alcohol dehydrogenase: UABAM_00249, UABAM_00482, UABAM_04362; S-(hydroxymethyl)glutathione dehydrogenase / alcohol dehydrogenase: UABAM_05427.
